Leucine biosynthesis

Organism: Saccharum spontaneum
Source: Plant Reactome R-SSP-1119540; GO: L-leucine biosynthetic process (GO:0009098)

Inferred computationally, by protein orthology, from the curated rice pathway; names of forms and residue numbers follow that pathway's proteins.

Parent pathway: Amino acid biosynthesis

Steps, following the curated links (steps without a link are placed after those that make their inputs):

(1) 2-isopropylmalate synthase
Inputs: KIV + Ac-CoA + H2O
Outputs: 2-isopropylmalate + CoA-SH
Takes place in: cytosol
Catalyst: Homologues of 2-isopropylmalate synthase B (LOC_OS11G04670.1), 2-isopropylmalate synthase activity (EC 2.3.3.13)
Where:
  KIV = 3-methyl-2-oxobutanoate
  Ac-CoA = acetyl-CoA(4-)
  2-isopropylmalate = (2S)-2-isopropylmalate(2-)
  CoA-SH = coenzyme A(4-)
  Homologues of 2-isopropylmalate synthase B (LOC_OS11G04670.1) = any of Sspon.07G0017060-3D, Sspon.07G0028350-2D
Follows, from another pathway: dihydroxy-acid dehydratase (in Valine biosynthesis)
Followed by: step 2

(2) 3-isopropylmalate dehydratase
Inputs: 2-isopropylmalate
Outputs: 3-isopropylmalate
Takes place in: cytosol
Catalyst: 3-isopropylmalate dehydratase, 3-isopropylmalate dehydratase activity (EC 4.2.1.33)
Where:
  3-isopropylmalate = (2R,3S)-3-isopropylmalate(2-)
  3-isopropylmalate dehydratase = any of Homologues of aconitate hydratase 2 (LOC_OS03G04410.1), Homologues of aconitate hydratase 1 (LOC_OS08G09200.1), Homologues of 3-isopropylmalate dehydratase large subunit 2 (LOC_OS02G03260.1), Sspon.04G0023960-1B
  Homologues of aconitate hydratase 2 (LOC_OS03G04410.1) = any of Sspon.01G0002150-1P, Sspon.01G0002150-2B, Sspon.01G0002150-4D
  Homologues of aconitate hydratase 1 (LOC_OS08G09200.1) = any of Sspon.06G0009770-4D, Sspon.06G0023260-3D, Sspon.06G0009790-1A, Sspon.06G0023260-1P, Sspon.06G0023260-1B
  Homologues of 3-isopropylmalate dehydratase large subunit 2 (LOC_OS02G03260.1) = any of Sspon.04G0029440-1B, Sspon.04G0019550-3P, Sspon.04G0019550-2C, Sspon.04G0019550-2P
Followed by: step 3

(3) 3-isopropylmalate dehydrogenase
Inputs: 3-isopropylmalate + NAD+
Outputs: 2-isopropyl-3-oxosuccinate + NADH + H+
Takes place in: cytosol
Catalyst: 3-isopropylmalate dehydrogenase [mitochondrial matrix], 3-isopropylmalate dehydrogenase activity (EC 1.1.1.85)
Where:
  2-isopropyl-3-oxosuccinate = (2S)-2-isopropyl-3-oxosuccinate(2-)
  3-isopropylmalate dehydrogenase = any of Homologues of IDH (NAD) r2 (LOC_OS04G40310.1, Sspon.03G0016690-2B
  Homologues of IDH (NAD) r2 (LOC_OS04G40310.1 = any of Sspon.05G0008810-3D, Sspon.05G0008810-1A, Sspon.05G0008810-2C

(4) Branched-chain amino acid aminotransferase
Inputs: KIC + L-Glu
Outputs: L-Leu + 2OG
Takes place in: cytosol
Catalyst: Homologues of aminotransferase domain containing protein (LOC_OS03G01600.1), branched-chain-amino-acid:2-oxoglutarate transaminase activity (EC 2.6.1.42)
Where:
  KIC = 4-methyl-2-oxopentanoate
  L-Glu = L-glutamate(1-)
  L-Leu = L-leucine zwitterion
  2OG = 2-oxoglutarate(2-)
  Homologues of aminotransferase domain containing protein (LOC_OS03G01600.1) = any of Sspon.01G0000340-2C, Sspon.01G0000340-1A

Members (21): Sspon.01G0000340-1A, Sspon.01G0000340-2C, Sspon.01G0002150-1P, Sspon.01G0002150-2B, Sspon.01G0002150-4D, Sspon.03G0016690-2B, Sspon.04G0019550-2C, Sspon.04G0019550-2P, Sspon.04G0019550-3P, Sspon.04G0023960-1B, Sspon.04G0029440-1B, Sspon.05G0008810-1A, Sspon.05G0008810-2C, Sspon.05G0008810-3D, Sspon.06G0009770-4D, Sspon.06G0009790-1A, Sspon.06G0023260-1B, Sspon.06G0023260-1P, Sspon.06G0023260-3D, Sspon.07G0017060-3D, Sspon.07G0028350-2D